Organism: Ananas comosus
Source: MapMan bin assignment (PLAZA 5.0)

Genes assigned to this bin (10):
Aco002277 Aco008557 Aco015939 Aco019577 Aco023588 LOC109708082 LOC109708618 LOC109710031 LOC109711277 LOC109726583

MapMan bin: Protein modification > phosphorylation > STE protein kinase superfamily > protein kinase (MAP3K-MEKK)
Identifier: 18.4.2.2
Parent bin: Protein modification > phosphorylation > STE protein kinase superfamily
